DTTP biosynthesis in Pandoraea iniqua

Class: Pyrimidine metabolism. Proteins placed by automatic annotation (unreviewed entries).

Member: thymidylate synthase (EC 2.1.1.45). Genes: thyA (PIN31115_02135, A0A5E4UGE3)
  dUMP + (6R)-5,10-methylene-5,6,7,8-tetrahydrofolate = 7,8-dihydrofolate + dTMP [RHEA:12104]
